# Carbohydrate metabolism > starch metabolism > biosynthesis > starch synthase activities > starch synthase (SSI)

Organism: Medicago truncatula
Source: MapMan bin assignment (PLAZA 5.0)

Genes assigned to this bin (1):
- Medtr3g091570

Identifier: 3.2.2.4.1
Parent bin: Carbohydrate metabolism > starch metabolism > biosynthesis > starch synthase activities
